Organism: Thalassotalea agarivorans. Proteins placed by automatic annotation (unreviewed entries).

Member: molybdopterin synthase (EC 2.8.1.12). Genes: SAMN05660429_00789 (A0A1I0ARD8)
  2 [molybdopterin-synthase sulfur-carrier protein]-C-terminal-Gly-aminoethanethioate + cyclic pyranopterin phosphate + H2O = molybdopterin + 2 [molybdopterin-synthase sulfur-carrier protein]-C-terminal Gly-Gly + 2 H(+) [RHEA:26333]
Member: molybdopterin molybdotransferase (EC 2.10.1.1). Genes: SAMN05660429_00783 (A0A1I0APW3)
  adenylyl-molybdopterin + molybdate = Mo-molybdopterin + AMP + H(+) [RHEA:35047]
Member: GTP 3',8-cyclase (EC 4.1.99.22). Genes: moaA (SAMN05660429_00784, A0A1I0AQN5)
  GTP + AH2 + S-adenosyl-L-methionine = (8S)-3',8-cyclo-7,8-dihydroguanosine 5'-triphosphate + 5'-deoxyadenosine + L-methionine + A + H(+) [RHEA:49576]
Member: cyclic pyranopterin monophosphate synthase (EC 4.6.1.17). Genes: moaC (SAMN05660429_00787, A0A1I0ASB5)
  (8S)-3',8-cyclo-7,8-dihydroguanosine 5'-triphosphate = cyclic pyranopterin phosphate + diphosphate [RHEA:49580]
Other members. Genes: SAMN05660429_00786 (A0A1I0ARI0)

Pathway: molybdopterin biosynthesis (cofactor biosynthesis) in Thalassotalea agarivorans.
